Pathway: Acarbose and validamycin biosynthesis - Mycobacterium tuberculosis H37Rv
KEGG pathway mtv00525
Organism: Mycobacterium tuberculosis H37Rv (Prokaryotes > Bacteria > Actinomycetota > Mycobacterium)
Derived from the reference map by orthology, which does not show that the pathway is active here.
Class: Metabolism > Biosynthesis of other secondary metabolites

## Reactions
  D-Glucose 1-phosphate => dTDP-glucose. dTTP + D-Glucose 1-phosphate <=> Diphosphate + dTDP-glucose (R02328, EC 2.7.7.24). Catalysed by glucose-1-phosphate thymidylyltransferase: RVBD_0334.
  dTDP-glucose => dTDP-4-oxo-6-deoxy-D-glucose. dTDP-glucose <=> dTDP-4-oxo-6-deoxy-D-glucose + H2O (R06513, EC 4.2.1.46). Catalysed by dTDP-glucose 4,6-dehydratase: RVBD_3464, RVBD_3784.

## Compounds on the reference map, across all species
D-Glucose 1-phosphate; dTDP-glucose; dTDP-4-amino-4,6-dideoxy-D-glucose; Acarbose; dTDP-4-oxo-6-deoxy-D-glucose; Validamycin A; 2-epi-5-epi-Valiolone; 2-epi-5-epi-Valiolone 7-phosphate; 5-epi-Valiolone 7-phosphate; 5-epi-Valiolone; 2-Keto-5-epi-valiolone; Valienone; Valienone 7-phosphate; Salbostatin; Cetoniacytone A; Validoxylamine A; alpha-D-Sedoheptulopyranose 7-phosphate; Acarbose 7IV-phosphate; 5-epi-Valiolol 7-phosphate; 1-epi-Valienol 7-phosphate; 1,7-Diphospho-1-epi-valienol; NDP-1-epi-valienol 7-phosphate; dTDP-acarviose-7-phosphate; 1-epi-Valienol 1-phosphate; NDP-1-epi-valienol; Salbostatin 6'-phosphate; Validamine 7-phosphate; Validone 7-phosphate; Validoxylamine A 7'-phosphate; 2-Amino-5-epi-valiolone; 2-Aminovalienone; Cetoniacytone B; Validamycin B; Valienol 1-phosphate; GDP-valienol; Valienol 7-phosphate

## Related pathways
  Pentose phosphate pathway; Amino sugar and nucleotide sugar metabolism
